Lipid metabolism > lipid trafficking > peroxisomal fatty acid transporter (PXA1)
Oryza sativa ssp. indica, MapMan bin assignment (PLAZA 5.0)

Identifier: 5.8.4
Parent bin: Lipid metabolism > lipid trafficking

Genes assigned to this bin (2):
- OsR498G0102756700.01
- OsR498G0509577000.01
